UDP-alpha-D-glucuronate biosynthesis in Phocaeicola coprophilus DSM 18228 = JCM 13818

Class: Nucleotide-sugar biosynthesis. Proteins placed by automatic annotation (unreviewed entries).

Sub-pathway: UDP-alpha-D-glucuronate from UDP-alpha-D-glucose
Step 1 of 1: UDP-glucose 6-dehydrogenase (EC 1.1.1.22). Genes: BACCOPRO_01697 (S0F7Y1)
  UDP-alpha-D-glucose + 2 NAD(+) + H2O = UDP-alpha-D-glucuronate + 2 NADH + 3 H(+) [RHEA:23596]
